A KEGG organism pathway
Organism: Polaromonas naphthalenivorans (Prokaryotes > Bacteria > Betaproteobacteria > Polaromonas)
The steps and any description are KEGG's general ones. This genome's genes are matched to them by orthology.

## Reactions
- Succinate + Quinone => Fumarate + Hydroquinone. Quinone + Succinate <=> Hydroquinone + Fumarate (R02164, EC 1.3.5.1). Catalysed by succinate dehydrogenase flavoprotein subunit: Pnap_3034; succinate dehydrogenase iron-sulfur subunit: Pnap_3035; succinate dehydrogenase cytochrome b subunit: Pnap_3032; succinate dehydrogenase membrane anchor subunit: Pnap_3033.
- Ubiquinone + NADH + H+ => Ubiquinol + NAD+. Ubiquinone + NADH + H+ + 4 H+ <=> Ubiquinol + NAD+ + 4 H+ (R11945, EC 7.1.1.2). Catalysed by NADH-quinone oxidoreductase subunit A: Pnap_1424; NADH-quinone oxidoreductase subunit B: Pnap_1425; NADH-quinone oxidoreductase subunit C: Pnap_1426; NADH-quinone oxidoreductase subunit D: Pnap_1427; NADH-quinone oxidoreductase subunit E: Pnap_1428; NADH-quinone oxidoreductase subunit F: Pnap_1429; NADH-quinone oxidoreductase subunit G: Pnap_1430; NADH-quinone oxidoreductase subunit H: Pnap_1431; NADH-quinone oxidoreductase subunit I: Pnap_1432; NADH-quinone oxidoreductase subunit J: Pnap_1433; NADH-quinone oxidoreductase subunit K: Pnap_1434; NADH-quinone oxidoreductase subunit L: Pnap_1435; NADH-quinone oxidoreductase subunit M: Pnap_1436; NADH-quinone oxidoreductase subunit N: Pnap_1437.

## Other genes on the map
- Pnap_1280: NADH dehydrogenase [K03885; EC 1.6.5.9]
- Pnap_0713: ubiquinol-cytochrome c reductase, iron-sulfur subunit [K00411; EC 7.1.1.8]
- Pnap_0714: Cytochrome b/b6, N-terminal domain protein [K00412]
- Pnap_0715: cytochrome c1 [K00413]
- Pnap_0887: protoheme IX farnesyltransferase [K02257; EC 2.5.1.141]
- Pnap_0882: cytochrome c oxidase, subunit III [K02276; EC 7.1.1.9]
- Pnap_0879: Cytochrome-c oxidase [K02274; EC 7.1.1.9]
- Pnap_0878: cytochrome c oxidase, subunit II [K02275; EC 7.1.1.9]
- Pnap_0880: cytochrome c oxidase assembly protein CtaG/Cox11 [K02258]
- Pnap_0886: cytochrome oxidase assembly [K02259; EC 1.17.99.9]
- Pnap_3782: cytochrome c oxidase, cbb3-type, subunit I [K00404; EC 7.1.1.9]
- Pnap_3781: cytochrome c oxidase, cbb3-type, subunit II [K00405]
- Pnap_3780: Cbb3-type cytochrome oxidase component [K00407]
- Pnap_3779: cytochrome c oxidase, cbb3-type, subunit III [K00406]
- Pnap_0494: cytochrome bd quinol oxidase subunit 1 apoprotein [K00425; EC 7.1.1.7]
- Pnap_0495: cytochrome bd quinol oxidase subunit 2 apoprotein [K00426; EC 7.1.1.7]
- Pnap_0728: cytochrome c, class I [K08738]
- Pnap_1033: cytochrome c, class I [K08738]
- Pnap_1892: cytochrome c, class I [K08738]
- Pnap_2879: cytochrome c, class I [K08738]
- Pnap_0253: ATP synthase F1 subcomplex alpha subunit [K02111; EC 7.1.2.2, 7.2.2.1]
- Pnap_2329: ATP synthase F1, alpha subunit [K02111; EC 7.1.2.2, 7.2.2.1]
- Pnap_0255: ATP synthase F1 subcomplex beta subunit [K02112; EC 7.1.2.2, 7.2.2.1]
- Pnap_2336: ATP synthase F1, beta subunit [K02112; EC 7.1.2.2, 7.2.2.1]
- Pnap_0254: ATP synthase F1 subcomplex gamma subunit [K02115]
- Pnap_2328: H+-transporting two-sector ATPase, gamma subunit [K02115]
- Pnap_0252: ATP synthase F1 subcomplex delta subunit [K02113]
- Pnap_0256: ATP synthase F1 subcomplex epsilon subunit [K02114]
- Pnap_2335: H+-transporting two-sector ATPase, delta/epsilon subunit [K02114]
- Pnap_0249: ATP synthase F0, A subunit [K02108]
- Pnap_2332: ATP synthase F0 subcomplex A subunit [K02108]
- Pnap_0251: ATP synthase F0, B subunit [K02109]
- Pnap_2330: ATP synthase F0 subcomplex B subunit [K02109]
- Pnap_0250: ATP synthase F0, C subunit [K02110]
- Pnap_2331: ATP synthase F0 subcomplex C subunit [K02110]
- Pnap_1702: Inorganic diphosphatase [K01507; EC 3.6.1.1]
- Pnap_2212: Polyphosphate kinase [K00937; EC 2.7.4.1]
- Pnap_1274: protein of unknown function DUF344 [K22468; EC 2.7.4.34]
- Pnap_4488: protein of unknown function DUF344 [K22468; EC 2.7.4.34]
- Pnap_4523: protein of unknown function DUF344 [K22468; EC 2.7.4.34]

This pathway is Oxidative phosphorylation - Polaromonas naphthalenivorans.
KEGG pathway pna00190
Class: Metabolism > Energy metabolism

## Modules complete in this genome
- Cytochrome c oxidase, cbb3-type (M00156)
- NADH:quinone oxidoreductase, prokaryotes (M00144)
- Succinate dehydrogenase, prokaryotes (M00149)
- Cytochrome bc1 complex respiratory unit (M00151)
- Cytochrome c oxidase, prokaryotes (M00155)
- F-type ATPase, prokaryotes and chloroplasts (M00157)
